TCA cycle, glyoxylate bypass in Haliangium ochraceum DSM 14365

Genome GCF_000024805.1 (Myxococcota); 2 of 2 orthologous groups present.

- AceA, Isocitrate lyase (COG2224; EC 4.1.3.1): HOCH_RS31985 (WP_012831499.1, 443 aa)
- AceB, Malate synthase (COG2225; EC 2.3.3.9): HOCH_RS31980 (WP_012831498.1, 543 aa)
